EMBL GEMs Moritella dasanensis ArB 0140: Citric Acid Cycle
Organism: Moritella dasanensis ArB 0140
14 reactions and 19 genes.
The model file names no subsystems; reactions are grouped by the subsystem or pathway that their identifiers have in BiGG, VMH, KEGG or MetaCyc, so a group may be only a fragment of its pathway.

reaction | equation | compartment | EC | gene rule | PMID
Oxoglutarate dehydrogenase (dihydrolipoamide S-succinyltransferase) | CoA + S Succinyldihydrolipoamide → Succinyl-CoA + Dihydrolipoamide | cytosol | 2.3.1.61 | - | -
Succinyl-CoA synthetase (ADP-forming) | ATP + CoA + Succinate ⇌ ADP + Phosphate + Succinyl-CoA | cytosol | 6.2.1.5 | WP_017222218.1 and WP_017222219.1 | -
Fumarate reductase | Fumarate + Menaquinol 8 → Menaquinone 8 + Succinate | cytosol | - | WP_017222325.1 and WP_017222326.1 and WP_017222327.1 and WP_026006250.1 | -
Fumarate reductase | 2-Demethylmenaquinol 8 + Fumarate → 2-Demethylmenaquinone 8 + Succinate | cytosol | 1.3.99.1 | WP_017222325.1 and WP_017222326.1 and WP_017222327.1 and WP_026006250.1 | -
Fumarase | Fumarate + H2O ⇌ L-Malate | cytosol | 4.2.1.2 | WP_017220096.1 or WP_017220284.1 | -
Malate dehydrogenase | L-Malate + NAD+ ⇌ H+ + NADH + Oxaloacetate | cytosol | 1.1.1.37 | WP_017222821.1 | -
Citrate synthase | Acetyl-CoA + H2O + Oxaloacetate → Citrate + CoA + H+ | cytosol | 2.3.3.3 | WP_017222226.1 | -
Aconitase | Citrate ⇌ Isocitrate | cytosol | 4.2.1.3 | WP_017221759.1 | -
Aconitase (half-reaction B, Isocitrate hydro-lyase) | Cis-Aconitate + H2O ⇌ Isocitrate | cytosol | 4.2.1.3 | WP_017221759.1 | -
Isocitrate dehydrogenase (NADP) | Isocitrate + NADP+ ⇌ 2-Oxoglutarate + CO2 + NADPH | cytosol | 1.1.1.42 | WP_017220912.1 | -
2-Oxogluterate dehydrogenase | 2-Oxoglutarate + CoA + NAD+ → CO2 + NADH + Succinyl-CoA | cytosol | 2.3.1.61 | WP_017221757.1 and WP_017222220.1 and WP_017222221.1 | -
2 oxoglutarate decarboxylase | 2-Oxoglutarate + H+ → CO2 + Succinic semialdehyde | cytosol | 4.1.1.71 | - | -
Aconitase (half-reaction A, Citrate hydro-lyase) | Citrate ⇌ Cis-Aconitate + H2O | cytosol | 4.2.1.3 | WP_017221759.1 | -
Succinate dehydrogenase | FADH2 + Fumarate → FAD + Succinate | cytosol | 1.3.5.1 | WP_017222222.1 and WP_017222223.1 and WP_017222224.1 and WP_017222225.1 | -

Genes: WP_017221759.1, WP_017221757.1, WP_017222220.1, WP_017222221.1, WP_017222226.1, WP_017222325.1, WP_017222326.1, WP_017222327.1, WP_026006250.1, WP_017220096.1, WP_017220284.1, WP_017220912.1, WP_017222821.1, WP_017222222.1, WP_017222223.1, WP_017222224.1, WP_017222225.1, WP_017222218.1, WP_017222219.1